Organism: Actinoplanes lutulentus. Proteins placed by automatic annotation (unreviewed entries).

Sub-pathway: (S)-tetrahydrodipicolinate from L-aspartate
Step 1 of 4: aspartate kinase (EC 2.7.2.4). Genes: B0I29_124144 (A0A327Z0Y8)
  L-aspartate + ATP = 4-phospho-L-aspartate + ADP [RHEA:23776]
Step 2 of 4: aspartate-semialdehyde dehydrogenase (EC 1.2.1.11). Genes: asd (B0I29_124145, A0A327YZS3), asd (B0I29_104259, A0A327ZES6)
  L-aspartate 4-semialdehyde + phosphate + NADP(+) = 4-phospho-L-aspartate + NADPH + H(+) [RHEA:24284]
Step 3 of 4: 4-hydroxy-tetrahydrodipicolinate synthase (EC 4.3.3.7). Genes: dapA (B0I29_11295, A0A327ZFC1)
  L-aspartate 4-semialdehyde + pyruvate = (2S,4S)-4-hydroxy-2,3,4,5-tetrahydrodipicolinate + H2O + H(+) [RHEA:34171]
Step 4 of 4: 4-hydroxy-tetrahydrodipicolinate reductase (EC 1.17.1.8). Genes: dapB (B0I29_11288, A0A327Z7Q4)
  (S)-2,3,4,5-tetrahydrodipicolinate + NADP(+) + H2O = (2S,4S)-4-hydroxy-2,3,4,5-tetrahydrodipicolinate + NADPH + H(+) [RHEA:35331]
  (S)-2,3,4,5-tetrahydrodipicolinate + NAD(+) + H2O = (2S,4S)-4-hydroxy-2,3,4,5-tetrahydrodipicolinate + NADH + H(+) [RHEA:35323]

Sub-pathway: LL-2,6-diaminopimelate from (S)-tetrahydrodipicolinate (succinylase route)
Step 1 of 3: 2,3,4,5-tetrahydropyridine-2,6-dicarboxylate N-succinyltransferase (EC 2.3.1.117). Genes: dapD (B0I29_113112, A0A327Z6J9)
  (S)-2,3,4,5-tetrahydrodipicolinate + succinyl-CoA + H2O = (S)-2-succinylamino-6-oxoheptanedioate + CoA [RHEA:17325]

Sub-pathway: DL-2,6-diaminopimelate from LL-2,6-diaminopimelate
Step 1 of 1: diaminopimelate epimerase (EC 5.1.1.7). Genes: dapF (B0I29_112135, A0A327ZFG6)
  (2S,6S)-2,6-diaminopimelate = meso-2,6-diaminopimelate [RHEA:15393]

Sub-pathway: L-lysine from DL-2,6-diaminopimelate
Step 1 of 1: diaminopimelate decarboxylase (EC 4.1.1.20). Genes: lysA (B0I29_113247, A0A327ZCG1)
  meso-2,6-diaminopimelate + H(+) = L-lysine + CO2 [RHEA:15101]

Pathway: L-lysine biosynthesis via DAP pathway (amino-acid biosynthesis) in Actinoplanes lutulentus.
